# RNA processing > pre-mRNA splicing > U2-type-intron-specific major spliceosome > U1 small nuclear ribonucleoprotein particle (snRNP) > accessory protein activities > pre-mRNA splicing factor (RBM25)

Organism: Digitaria exilis
Source: MapMan bin assignment (PLAZA 5.0)

Genes assigned to this bin (2):
- Dexi6B01G0011520
- Dexi6A01G0013350

Identifier: 16.2.1.1.5.1
Parent bin: RNA processing > pre-mRNA splicing > U2-type-intron-specific major spliceosome > U1 small nuclear ribonucleoprotein particle (snRNP) > accessory protein activities
